Cell wall organisation > callose > regulatory beta-1,3 glucanase (BG_ppap)
Durio zibethinus, MapMan bin assignment (PLAZA 5.0)

Identifier: 21.7.3
Parent bin: Cell wall organisation > callose

Genes assigned to this bin (2):
- Duzib068G1374
- Duzib205G1983
